Aminobenzoate degradation - Streptococcus lingualis
KEGG pathway slin00627
Organism: Streptococcus lingualis (Prokaryotes > Bacteria > Bacilli > Streptococcus)
Genes are placed on KEGG's reference pathway by orthology. The organism may not use every step.
Only part of this genome's gene assignments is listed here.
Class: Metabolism > Xenobiotics biodegradation and metabolism

Reactions:
Benzoyl phosphate => Benzoate. Benzoyl phosphate + H2O <=> Benzoate + Orthophosphate (R01421, EC 3.6.1.7). Catalysed by acylphosphatase: SM123_03000.
